Pathway: Apoptosis - multiple species - Nyctereutes procyonoides (raccoon dog)
KEGG pathway npo04215
Organism: Nyctereutes procyonoides (raccoon dog) (Eukaryotes > Animals > Mammals > Carnivora)
Projected from a reference pathway through KEGG orthologs, so not all of it need apply to this organism.
Class: Cellular Processes > Cell growth and death

Interactions and regulation (reference wiring, genes placed by orthology):
  Key: -> activation, -| inhibition, => induced expression, =| repressed expression, --- binding, -+- dissociation, ..> indirect effect, -/- lost interaction, ... state change.
  TNFRSF1A -> FADD
  FADD -> CASP8
  CASP8 -> CASP7
  BID group (BID, BCL2L11, BBC3, 129495504 [PMAIP1], 129514545 [PMAIP1]) -| BCL2L1/129495480 [BCL2]/129514527 [BCL2]
  BCL2L1/129495480 [BCL2]/129514527 [BCL2] -| BAX; BAK1
  DIABLO -| BIRC2/XIAP/129497816 [BIRC2_3]
  BIRC2/XIAP/129497816 [BIRC2_3] -| CASP9; CASP7; CASP3
  CASP9 -> CASP7; CASP3
  HTRA2 -| BIRC2/XIAP/129497816 [BIRC2_3]
  SEPTIN4 -| BIRC2/XIAP/129497816 [BIRC2_3]
  129502969 [CYC] group (129502969 [CYC], 129506647 [CYC], 129515281 [CYC], 129518214 [CYC]) -> APAF1
  APAF1 -> CASP9
  MAPK9/MAPK10/MAPK8 -> APAF1 (indirect effect)
  BIRC7 -| CASP7
  NGFR -> FADD
  BCL2L1 -| BAK1

Genes:
  APAF1 (129516890): apoptotic protease-activating factor 1 isoform X1 [K02084]
  BAX (129501028): apoptosis regulator BAX isoform X1 [K02159]
  129495480: apoptosis regulator Bcl-2 isoform X1 [K02161]
  129514527: apoptosis regulator Bcl-2 isoform X1 [K02161]
  CASP3 (129503548): caspase-3 isoform X1 [K02187; EC 3.4.22.56]
  FADD (129503100): FAS-associated death domain protein [K02373]
  BOK (129493799): Bcl-2-related ovarian killer protein [K02561]
  NGFR (129512781): LOW QUALITY PROTEIN: tumor necrosis factor receptor superfamily member 16 [K02583]
  TNFRSF1A (129503428): tumor necrosis factor receptor superfamily member 1A isoform X1 [K03158]
  CASP7 (129493702): caspase-7 isoform X1 [K04397; EC 3.4.22.60]
  CASP8 (129523021): caspase-8 [K04398; EC 3.4.22.61]
  CASP9 (129513406): caspase-9 [K04399; EC 3.4.22.62]
  MAPK9 (129494670): mitogen-activated protein kinase 9 isoform X1 [K04440; EC 2.7.11.24]
  MAPK10 (129501796): mitogen-activated protein kinase 10 isoform X1 [K04440; EC 2.7.11.24]
  MAPK8 (129522825): mitogen-activated protein kinase 8 isoform X1 [K04440; EC 2.7.11.24]
  BCL2L1 (129496481): bcl-2-like protein 1 [K04570]
  XIAP (129517703): E3 ubiquitin-protein ligase XIAP [K04725; EC 2.3.2.27]
  BID (129503380): BH3-interacting domain death agonist [K04726]
  BECN1 (129506607): beclin-1 isoform X1 [K08334]
  BECN2 (129509009): beclin-2 [K08334]
  HTRA2 (129501268): serine protease HTRA2, mitochondrial [K08669; EC 3.4.21.108]
  129502969: cytochrome c [K08738]
  129506647: cytochrome c [K08738]
  129515281: cytochrome c [K08738]
  129518214: cytochrome c [K08738]
  129495504: phorbol-12-myristate-13-acetate-induced protein 1 [K10131]
  129514545: phorbol-12-myristate-13-acetate-induced protein 1 [K10131]
  BBC3 (129499660): bcl-2-binding component 3 [K10132]
  DIABLO (129507754): diablo IAP-binding mitochondrial protein [K10522]
  BIRC6 (129510798): baculoviral IAP repeat-containing protein 6 isoform X1 [K10586; EC 2.3.2.23]
  BAK1 (129513046): bcl-2 homologous antagonist/killer isoform X1 [K14021]
  BIRC2 (129497162): baculoviral IAP repeat-containing protein 2 [K16060]
  129497816: baculoviral IAP repeat-containing protein 3 [K16060]
  BIRC7 (129496284): baculoviral IAP repeat-containing protein 7 [K16061]
  BCL2L11 (129510903): bcl-2-like protein 11 isoform X1 [K16341]
  SEPTIN4 (129505313): septin-4 isoform X1 [K16943]
